CA1P biosynthesis

Organism: Brassica rapa ssp. Pekinensis
Source: ChinesecabbageCyc enzyme list, placed on PMN pathways by enzyme name (computationally predicted pathway/genome database)

Steps:
1. β-D-fructofuranose 1,6-bisphosphate => hamamelose-2^1,5-bisphosphate (RXNQT-4146)
   no enzyme is linked to this step in the database
2. hamamelose-2^1,5-bisphosphate + 2 H2O => hamamelose + 2 phosphate (RXNQT-4147)
   no enzyme is linked to this step in the database
3. hamamelose => 2-carboxy-D-arabinitol (RXNQT-4148)
   no enzyme is linked to this step in the database
4. H2O + 2-carboxy-D-arabinitol 1-phosphate => phosphate + 2-carboxy-D-arabinitol (EC 3.1.3.63; 2-CARBOXY-D-ARABINITOL-1-PHOSPHATASE-RXN)
   enzyme: 2-carboxy-D-arabinitol-1-phosphatase, encoded by BRAA02G010060.3.5C

Genes (1): BRAA02G010060.3.5C

Identifier: PWYQT-4433
Synonyms: 2-carboxy-D-arabinitol 1-phosphate biosynthesis
Pathway class: Sugar Derivative Biosynthesis

Summary (from the reference record of this pathway):
General Information: 2-carboxy-D-arabinitol 1-phosphate (CA1P) limits photosynthetic CO2 assimilation at low light because it is a potent, naturally occurring inhibitor of Rubisco (ribulose-1,5-bisphosphate carboxylase/oxygenase; see Calvin-Benson-Bassham cycle). Indeed, Rubisco is only active when an essential lysine residue within the large subunit is carbamylated with CO2 followed by coordination of Mg2+ to form a ternary complex at the catalytic site [PMID 11848907]. CA1P is a naturally occurring analogue of the transition-state of the carboxylase reaction. Its tight binding to the active site of carbamylated Rubisco inhibits the enzyme's catalytic activity [PMID 16593807]. CA1P is important in the diurnal regulation of photosynthesis, particularly during periods of low irradiance or darkness. On transition from dark to light, Rubisco activase promotes the release of CA1P from the catalytic site of Rubisco, and free CA1P is rendered noninhibitory by the action of a light-activated CA1P-phosphatase. CA1P has been shown to be synthesized in a variety of plant species including Arabidopsis thaliana [PMID 16668153] but its biosynthetic pathway has only been determined by radiotracer experiments [PMID 16669073, 11917127] and no enzymes of this biosynthetic process have been characterized.
